# Steroid biosynthesis - Gordonia amicalis
KEGG pathway gami00100
Organism: Gordonia amicalis (Prokaryotes > Bacteria > Actinomycetota > Gordonia)
Derived from the reference map by orthology, which does not show that the pathway is active here.
Class: Metabolism > Lipid metabolism

Reactions
* Obtusifoliol => 4alpha-Methyl-5alpha-ergosta-8,14,24(28)-trien-3beta-ol. Obtusifoliol + 3 [Reduced NADPH---hemoprotein reductase] + 3 Oxygen <=> 4alpha-Methyl-5alpha-ergosta-8,14,24(28)-trien-3beta-ol + Formate + 3 [Oxidized NADPH---hemoprotein reductase] + 4 H2O (R05731, EC 1.14.14.154). Catalysed by sterol 14alpha-demethylase: IHQ52_22320.
* Lanosterol => 4,4-Dimethyl-5alpha-cholesta-8,14,24-trien-3beta-ol. Lanosterol + 3 [Reduced NADPH---hemoprotein reductase] + 3 Oxygen <=> 4,4-Dimethyl-5alpha-cholesta-8,14,24-trien-3beta-ol + Formate + 3 [Oxidized NADPH---hemoprotein reductase] + 4 H2O (R05640, EC 1.14.14.154). Catalysed by sterol 14alpha-demethylase: IHQ52_22320.
* Lanosterol => 4,4-Dimethyl-5alpha-cholesta-8,14,24-trien-3beta-ol. Lanosterol + 6 Reduced ferredoxin + 6 H+ + 3 Oxygen <=> 4,4-Dimethyl-5alpha-cholesta-8,14,24-trien-3beta-ol + Formate + 6 Oxidized ferredoxin + 4 H2O (R12323, EC 1.14.15.36). Catalysed by sterol 14alpha-demethylase: IHQ52_22320.
